Valine, leucine and isoleucine biosynthesis in unclassified Prevotella (metagenomic species pangenome msp_0599)
Subsystem of Gut microbiome atlas model msp_0599, a genome-scale metabolic model of unclassified Prevotella (metagenomic species pangenome msp_0599). It holds 13 reactions.
The model file names no subsystems; reactions are grouped by the subsystem or pathway that their identifiers have in BiGG, VMH, KEGG or MetaCyc, so a group may be only a fragment of its pathway.

reaction | equation | compartment | EC | gene rule | PMID
rxn00735 | NADH + CO2 + 2-Oxobutyrate ⇌ NAD + D-erythro-3-Methylmalate | cytosol | 1.1.1.85 | - | -
rxn02751 | H2O + Citraconate ⇌ D-erythro-3-Methylmalate | cytosol | - | - | -
rxn00902: 3-Carboxy-3-hydroxy-4-methylpentanoate 3-methyl-2-oxobutanoate-lyase | H2O + Acetyl-CoA + 3-Methyl-2-oxobutanoate → CoA + H+ + 2-Isopropylmalate | cytosol | 2.3.3.13, 4.1.3.12 | - | -
rxn02789: 2-Isopropylmalate hydro-lyase | 2-Isopropylmalate ⇌ H2O + 2-Isopropylmaleate | cytosol | 4.2.1.33 | - | -
rxn02811: 3-Isopropylmalate hydro-lyase | 3-Isopropylmalate ⇌ H2O + 2-Isopropylmaleate | cytosol | 4.2.1.33 | - | -
rxn03062: 3-Isopropylmalate:NAD+ oxidoreductase | NAD + 3-Isopropylmalate ⇌ NADH + H+ + 2-isopropyl-3-oxosuccinate | cytosol | 1.1.1.85 | - | -
rxn03068: (R)-2,3-Dihydroxy-3-methylbutanoate:NADP+ oxidoreductase | NADPH + H+ + 2-Oxo-3-hydroxyisovalerate → NADP + 2,3-Dihydroxy-isovalerate | cytosol | 1.1.1.86 | - | -
rxn05109 | H2O + Pyruvate + Acetyl-CoA → CoA + H+ + D-Citramalate | cytosol | 2.3.3.-, 2.3.1.182 | - | -
rxn02749: (R)-2-Methylmalate hydro-lyase | D-Citramalate ⇌ H2O + Citraconate | cytosol | 4.2.1.35 | - | -
rxn08043: 2-aceto-2-hydroxybutanoate synthase | Pyruvate + H+ + 2-Oxobutyrate → CO2 + 2-Aceto-2-hydroxybutanoate | cytosol | 4.1.3.18 | - | -
rxn03436: (S)-2-Aceto-2-hydroxybutanoate:NADP+ oxidoreductase (isomerizing) | 2-Aceto-2-hydroxybutanoate ⇌ (R)-3-Hydroxy-3-methyl-2-oxopentanoate | cytosol | 1.1.1.86, 5.4.99.3 | - | -
rxn03435: (R)-2,3-Dihydroxy-3-methylpentanoate:NADP+ oxidoreductase | NADPH + H+ + (R)-3-Hydroxy-3-methyl-2-oxopentanoate → NADP + 2,3-Dihydroxy-3-methylvalerate | cytosol | 1.1.1.86 | - | -
rxn03437: (R)-2,3-Dihydroxy-3-methylpentanoate hydro-lyase | 2,3-Dihydroxy-3-methylvalerate → H2O + 3MOP | cytosol | 4.2.1.9 | - | -